beta-Alanine metabolism - Halobacillus litoralis
KEGG pathway hli00410
Organism: Halobacillus litoralis (Prokaryotes > Bacteria > Bacilli > Halobacillus)
Derived from the reference map by orthology, which does not show that the pathway is active here.
Class: Metabolism > Metabolism of other amino acids

[Pyrimidine degradation, uracil => beta-alanine, thymine => 3-aminoisobutanoate (module M00046, complete in this genome)]
1. Uracil <=> 5,6-Dihydrouracil. 5,6-Dihydrouracil + NAD+ <=> Uracil + NADH + H+ (R00977, EC 1.3.1.1). Catalysed by dihydropyrimidine dehydrogenase (NAD+) subunit PreT: HLI_04720; dihydropyrimidine dehydrogenase (NAD+) subunit PreA: HLI_04715.
2. 5,6-Dihydrouracil <=> 3-Ureidopropionate. 5,6-Dihydrouracil + H2O <=> 3-Ureidopropionate (R02269, EC 3.5.2.2). Catalysed by dihydropyrimidinase: hydA (HLI_04710).
3. 3-Ureidopropionate <=> beta-Alanine. 3-Ureidopropionate + H2O <=> beta-Alanine + CO2 + Ammonia (R00905, EC 3.5.1.6). Catalysed by beta-ureidopropionase: HLI_04725; beta-ureidopropionase / N-carbamoyl-L-amino-acid hydrolase: HLI_15800.
4. New starting compound: Thymine => (R)-5,6-Dihydrothymine. (R)-5,6-Dihydrothymine + NAD+ <=> Thymine + NADH + H+ (R11026, EC 1.3.1.1). Catalysed by dihydropyrimidine dehydrogenase (NAD+) subunit PreT: HLI_04720; dihydropyrimidine dehydrogenase (NAD+) subunit PreA: HLI_04715.
5. (R)-5,6-Dihydrothymine => (R)-3-Ureidoisobutyrate. (R)-5,6-Dihydrothymine + H2O <=> (R)-3-Ureidoisobutyrate (R03055, EC 3.5.2.2). Catalysed by dihydropyrimidinase: hydA.
6. (R)-3-Ureidoisobutyrate => (R)-3-Amino-2-methylpropanoate. (R)-3-Ureidoisobutyrate + H2O <=> (R)-3-Amino-2-methylpropanoate + CO2 + Ammonia (R04666, EC 3.5.1.6). Catalysed by beta-ureidopropionase: HLI_04725; beta-ureidopropionase / N-carbamoyl-L-amino-acid hydrolase: HLI_15800.

[Further reactions]
- Propanoyl-CoA <=> Propenoyl-CoA. Electron-transferring flavoprotein + Propanoyl-CoA <=> Reduced electron-transferring flavoprotein + Propenoyl-CoA (R04432, EC 1.3.8.1). Catalysed by butyryl-CoA dehydrogenase: HLI_14295.
- 3-Oxopropanoate => Acetyl-CoA. 3-Oxopropanoate + CoA + NAD+ <=> Acetyl-CoA + CO2 + NADH + H+ (R00705, EC 1.2.1.18, 1.2.1.27). Catalysed by malonate-semialdehyde dehydrogenase (acetylating) / methylmalonate-semialdehyde dehydrogenase: mmsA (HLI_04730).
- 3-Oxopropanoate => Acetyl-CoA. 3-Oxopropanoate + CoA + NADP+ <=> Acetyl-CoA + CO2 + NADPH + H+ (R00706, EC 1.2.1.18). Catalysed by malonate-semialdehyde dehydrogenase (acetylating) / methylmalonate-semialdehyde dehydrogenase: mmsA.
- beta-Alanine <=> 3-Oxopropanoate. beta-Alanine + 2-Oxoglutarate <=> 3-Oxopropanoate + L-Glutamate (R00908, EC 2.6.1.19). Catalysed by 4-aminobutyrate aminotransferase: HLI_07395.
- beta-Alanine => Pantothenate. ATP + (R)-Pantoate + beta-Alanine <=> AMP + Diphosphate + Pantothenate (R02473, EC 6.3.2.1). Catalysed by pantoate--beta-alanine ligase: HLI_00610.
- L-Aspartate => beta-Alanine. L-Aspartate <=> beta-Alanine + CO2 (R00489, EC 4.1.1.11). Catalysed by aspartate 1-decarboxylase: HLI_00615.
- 3-Aminopropanal => beta-Alanine. 3-Aminopropanal + NAD+ + H2O <=> beta-Alanine + NADH + H+ (R00904, EC 1.2.1.3). Catalysed by aldehyde dehydrogenase (NAD+): HLI_06690, HLI_15475, HLI_19650.
- 4-Aminobutyraldehyde => 4-Aminobutanoate. 4-Aminobutyraldehyde + NAD+ + H2O <=> 4-Aminobutanoate + NADH + H+ (R02549, EC 1.2.1.3). Catalysed by aldehyde dehydrogenase (NAD+): HLI_06690, HLI_15475, HLI_19650.

[Modules complete in this genome]
- Pyrimidine degradation, uracil => beta-alanine, thymine => 3-aminoisobutanoate (M00046)
